MapMan bin: RNA biosynthesis > RNA polymerase II-dependent transcription > transcription initiation > TFIIh basal transcription factor complex > core module > component TFB2
Species: Magnolia biondii
Database: MapMan bin assignment (PLAZA 5.0)
Identifier: 15.3.3.5.1.5
Parent bin: RNA biosynthesis > RNA polymerase II-dependent transcription > transcription initiation > TFIIh basal transcription factor complex > core module

Genes assigned to this bin (1):
- MBI18_g17000_MAGBIO
